Glutathione biosynthesis in Buttiauxella brennerae ATCC 51605

Class: Sulfur metabolism. Proteins placed by automatic annotation (unreviewed entries).

Sub-pathway: glutathione from L-cysteine and L-glutamate
Step 1 of 2: glutamate--cysteine ligase (EC 6.3.2.2). Genes: gshA (M975_2871, A0A1B7ILG5)
  L-cysteine + L-glutamate + ATP = gamma-L-glutamyl-L-cysteine + ADP + phosphate + H(+) [RHEA:13285]
Step 2 of 2: glutathione synthase (EC 6.3.2.3). Genes: gshB (M975_3077, A0A1B7IKC8)
  gamma-L-glutamyl-L-cysteine + glycine + ATP = glutathione + ADP + phosphate + H(+) [RHEA:13557]
